Ubiquinone biosynthesis in Paramesorhizobium salinisoli

Class: Cofactor biosynthesis. Proteins placed by automatic annotation (unreviewed entries).

Member: 4-hydroxybenzoate polyprenyltransferase (EC 2.5.1.39). Genes: ubiA (DUT91_14050, A0A368K5V4)
  all-trans-octaprenyl diphosphate + 4-hydroxybenzoate = 4-hydroxy-3-(all-trans-octaprenyl)benzoate + diphosphate [RHEA:27782]
Member: 2-methoxy-6-polyprenyl-1,4-benzoquinol methylase (EC 2.1.1.201); demethylmenaquinone methyltransferase (EC 2.1.1.163). Genes: ubiE (DUT91_05005, A0A368KAU2)
  a 2-methoxy-6-(all-trans-polyprenyl)benzene-1,4-diol + S-adenosyl-L-methionine = a 5-methoxy-2-methyl-3-(all-trans-polyprenyl)benzene-1,4-diol + S-adenosyl-L-homocysteine + H(+) [RHEA:28286]
  a 2-demethylmenaquinol + S-adenosyl-L-methionine = a menaquinol + S-adenosyl-L-homocysteine + H(+) [RHEA:42640]
Member: 3-demethylubiquinol 3-O-methyltransferase (EC 2.1.1.64); 2-polyprenyl-6-hydroxyphenol methylase (EC 2.1.1.222). Genes: ubiG (DUT91_19035, A0A368JZB9)
  a 3-demethylubiquinol + S-adenosyl-L-methionine = a ubiquinol + S-adenosyl-L-homocysteine + H(+) [RHEA:44380]
  a 3-(all-trans-polyprenyl)benzene-1,2-diol + S-adenosyl-L-methionine = a 2-methoxy-6-(all-trans-polyprenyl)phenol + S-adenosyl-L-homocysteine + H(+) [RHEA:31411]
Other members. Genes: DUT91_18590 (A0A368JZ39), DUT91_08200 (A0A368K810), ubiB (DUT91_05000, A0A368K9Q6)
